Organism: Gallus gallus

Inferred computationally, by protein orthology, from the curated human pathway; names of forms and residue numbers follow that pathway's proteins.

Steps, following the curated links (steps without a link are placed after those that make their inputs):

Step 1: Liganded Gz-activating GPCRs bind inactive heterotrimeric G-protein Gz
Reaction: Heterotrimeric G-protein Gz (inactive) + ADRA2A,B,C:ADR,NAd → Ligand:GPCR complexes that activate Gz:Heterotrimeric G-protein Gz (inactive)
Location: plasma membrane
Where:
  Heterotrimeric G-protein Gz (inactive) = complex of G-protein beta-gamma complex, G-protein alpha (z):GDP
  G-protein beta-gamma complex = complex of G-protein gamma subunit, GNB
  G-protein gamma subunit = any of GNG2 (RCJMB04_22c19), GNG5, GNG7, GNGT2, GNG10, GNG11, GNG12
  GNB = any of GNB1, GNB3, GNB4, GNB5
  G-protein alpha (z):GDP = complex of GNAZ, GDP
  ADRA2A,B,C:ADR,NAd = complex of ADR, NAd, ADRA2A,B,C
  ADR, NAd = any of ADR, NAd
  ADR = (R)-adrenaline(1+)
  NAd = (R)-noradrenaline(1+)
  ADRA2A,B,C = any of ADRA2A, ADRA2B, ADRA2C
  Ligand:GPCR complexes that activate Gz:Heterotrimeric G-protein Gz (inactive) = complex of Heterotrimeric G-protein Gz (inactive), ADRA2A,B,C:ADR,NAd
References, PMID: 11313909, 10954748
Follows, from another pathway: ADRA2A,B,C bind ADR,NAd
Next: step 2

Step 2: Liganded Gz-activating GPCR acts as a GEF for Gz
Reaction: GTP [cytosol] + Ligand:GPCR complexes that activate Gz:Heterotrimeric G-protein Gz (inactive) [plasma membrane] → GDP [cytosol] + ADRA2A-C:Catecholamine:Heterotrimeric G-protein Gz (active) [plasma membrane]
Enzyme or catalyst: Ligand:GPCR complexes that activate Gz:Heterotrimeric G-protein Gz (inactive) [plasma membrane], guanyl-nucleotide exchange factor activity
Where:
  ADRA2A-C:Catecholamine:Heterotrimeric G-protein Gz (active) = complex of ADRA2A,B,C:ADR,NAd, Heterotrimeric G-protein Gz (active)
  Heterotrimeric G-protein Gz (active) = complex of G-protein beta-gamma complex, G-protein alpha (z):GTP
  G-protein alpha (z):GTP = complex of GNAZ, GTP
References, PMID: 10471929, 15096500, 3113327, 11024022, 12860983, 24302560, 18434541, 3086311, 10559191, 11313909, 10969064, 8973305, 9032437
Next: step 3

Step 3: The Ligand:GPCR:Gz complex dissociates
Reaction: ADRA2A-C:Catecholamine:Heterotrimeric G-protein Gz (active) [plasma membrane] → G-protein beta-gamma complex [plasma membrane] + ADR, NAd [extracellular region] + G-protein alpha (z):GTP [plasma membrane] + ADRA2A,B,C [plasma membrane]
References, PMID: 18577758, 8736705
Next: step 4, step 8
Leads on, in another pathway, to: Gbeta:gamma recruits PI3K gamma; G beta-gamma complex and PIP3 recruit BTK to membrane; PAK1:ARHGEF6 complex binds G-protein beta-gamma complex; Gbeta:gamma activation of PLC beta

Step 4: Active G alpha (z) binds RGS proteins
Reaction: G-protein alpha (z):GTP + RGS16,17,20 → G alpha (z):GTP:RGS16,17,20
Location: plasma membrane
Where:
  RGS16,17,20 = any of RGS17, RGS20, RGS16
  G alpha (z):GTP:RGS16,17,20 = complex of G-protein alpha (z):GTP, RGS16,17,20
References, PMID: 12120503, 28502923, 18434541
Next: step 5

Step 5: G alpha (z) in G alpha (z):RGS complex is inactivated
Reaction: G alpha (z):GTP:RGS16,17,20 [plasma membrane] → G alpha (z):GDP:RGS16,17,20 [plasma membrane] + Pi [cytosol]
Enzyme or catalyst: G alpha (z):GTP:RGS16,17,20 [plasma membrane], GTPase activity (active unit: RGS16,17,20) (EC 3.6.5.-)
Where:
  G alpha (z):GDP:RGS16,17,20 = complex of GNAZ, 2 GDP, RGS16,17,20
References, PMID: 12120503, 28502923, 18434541
Next: step 6

Step 6: G alpha (z):RGS complex dissociates to give inactive G alpha (z)
Reaction: G alpha (z):GDP:RGS16,17,20 → G-protein alpha (z):GDP + RGS16,17,20
Location: plasma membrane
References, PMID: 12120503, 28502923, 18434541

Step 7: Inactive G alpha (z) reassociates with G beta:gamma
Reaction: G-protein beta-gamma complex + G-protein alpha (z):GDP → Heterotrimeric G-protein Gz (inactive)
Location: plasma membrane
References, PMID: 16923326, 15951850
Follows, from another pathway: PDCL promotes formation of G-beta:G-gamma heterodimers

Step 8: G alpha (z) inhibits adenylate cyclase
Reaction: Adenylate cyclase (Mg2+ cofactor) + G-protein alpha (z):GTP → G-protein alpha (z):GTP:Adenylate cyclase
Location: plasma membrane
Where:
  Adenylate cyclase (Mg2+ cofactor) = complex of Adenylate cyclase, 2 Mg2+
  Adenylate cyclase = any of ADCY2, ADCY3, ADCY6, ADCY7, ADCY9, ADCY1, ADCY5, ADCY8
  G-protein alpha (z):GTP:Adenylate cyclase = complex of Adenylate cyclase (Mg2+ cofactor), G-protein alpha (z):GTP
References, PMID: 8327893, 1347957, 7595566
Follows, from another pathway: Liganded Gi-activating GPCR acts as a GEF for Gi

Members (26): ADCY1, ADCY2, ADCY3, ADCY5, ADCY6, ADCY7, ADCY8, ADCY9, ADRA2A, ADRA2B, ADRA2C, GNAZ, GNB1, GNB3, GNB4, GNB5, GNG10, GNG11, GNG12, GNG5, GNG7, GNGT2, RCJMB04_22c19, RGS16, RGS17, RGS20

These steps make up the pathway: G alpha (z) signalling events
Reactome R-GGA-418597

Part of: GPCR downstream signalling

References, PMID: 1347957, 18434541, 1908722, 11313909, 2491850, 10954748, 9032437